Organism: Sulfurifustis variabilis. Proteins placed by automatic annotation (unreviewed entries).

Sub-pathway: dimethylallyl diphosphate from (2E)-4-hydroxy-3-methylbutenyl diphosphate
Step 1 of 1: 4-hydroxy-3-methylbut-2-enyl diphosphate reductase (EC 1.17.7.4). Genes: ispH (SVA_1123, A0A1B4V2E6)
  dimethylallyl diphosphate + 2 oxidized [2Fe-2S]-[ferredoxin] + H2O = (2E)-4-hydroxy-3-methylbut-2-enyl diphosphate + 2 reduced [2Fe-2S]-[ferredoxin] + 2 H(+) [RHEA:24825]
  isopentenyl diphosphate + 2 oxidized [2Fe-2S]-[ferredoxin] + H2O = (2E)-4-hydroxy-3-methylbut-2-enyl diphosphate + 2 reduced [2Fe-2S]-[ferredoxin] + 2 H(+) [RHEA:24488]

Pathway: dimethylallyl diphosphate biosynthesis (isoprenoid biosynthesis) in Sulfurifustis variabilis.
